Organism: Olea europaea
Source: MapMan bin assignment (PLAZA 5.0)

Mitochondrial ribosome (67):
Oeu011964.1, Oeu013953.1, Oeu037051.1, Oeu041103.1, Oeu010173.1, Oeu022067.1, Oeu018233.1, Oeu030031.1, Oeu013683.1, Oeu045731.1, Oeu037306.1, Oeu044613.1, Oeu032424.1, Oeu059435.1, Oeu042402.1, Oeu031567.1, Oeu011490.1, Oeu035209.1, Oeu058940.1, Oeu008630.1, Oeu024080.1, Oeu064304.2, Oeu040256.1, Oeu040774.1, Oeu008165.1,
Oeu040255.1, Oeu005371.1, Oeu060721.2, Oeu041040.1, Oeu040095.1, Oeu020171.1, Oeu052452.1, Oeu011963.1, Oeu044201.1, Oeu053408.1, Oeu055572.1, Oeu013122.1, Oeu008301.1, Oeu028499.1, Oeu056050.1, Oeu040866.1, Oeu012435.1, Oeu028785.1, Oeu017240.1, Oeu023826.3, Oeu022599.1, Oeu033890.1, Oeu036566.1, Oeu047679.1, Oeu015180.1,
Oeu060995.2, Oeu036964.1, Oeu011754.1, Oeu038989.2, Oeu002030.1, Oeu044803.1, Oeu054302.1, Oeu026523.1, Oeu037798.1, Oeu000401.1, Oeu018077.1, Oeu056607.1, Oeu033800.1, Oeu039080.1, Oeu029910.1, Oeu048745.1, Oeu017325.1

Plastidial ribosome (72):
Oeu001090.1, Oeu001432.1, Oeu002170.1, Oeu002824.1, Oeu003182.1, Oeu003405.1, Oeu005105.1, Oeu005371.1, Oeu007732.1, Oeu010028.4, Oeu010284.1, Oeu011169.1, Oeu011754.1, Oeu011963.1, Oeu011964.1, Oeu012806.1, Oeu012824.1, Oeu014862.1, Oeu017034.2, Oeu017222.1, Oeu017240.1, Oeu020677.1, Oeu022025.1, Oeu022067.1, Oeu023007.1,
Oeu023312.1, Oeu024066.2, Oeu025646.1, Oeu027379.3, Oeu028599.1, Oeu028769.1, Oeu028770.1, Oeu028775.1, Oeu029361.1, Oeu030031.1, Oeu033499.2, Oeu033500.1, Oeu033507.1, Oeu036198.1, Oeu036879.1, Oeu037371.1, Oeu038564.1, Oeu039616.1, Oeu041040.1, Oeu044613.1, Oeu045518.2, Oeu046110.1, Oeu047335.1, Oeu047543.1, Oeu047769.1,
Oeu049351.1, Oeu050369.1, Oeu051088.1, Oeu052155.2, Oeu053978.1, Oeu054338.1, Oeu054688.1, Oeu054715.1, Oeu054717.1, Oeu055111.1, Oeu057089.1, Oeu058352.1, Oeu058366.1, Oeu058458.1, Oeu059405.1, Oeu060398.1, Oeu060722.1, Oeu061337.1, Oeu062830.1, Oeu062831.1, Oeu062838.1, Oeu062844.1

Translation initiation (6):
Oeu054265.1, Oeu030807.1, Oeu015514.1, Oeu054718.1, Oeu032532.1, Oeu012709.1

Translation elongation (14):
Oeu023454.1, Oeu011174.1, Oeu024717.1, Oeu063215.2, Oeu001438.1, Oeu006134.1, Oeu006131.1, Oeu023704.1, Oeu057982.1, Oeu004004.1, Oeu061508.1, Oeu060218.1, Oeu011770.1, Oeu009873.3

Translation termination (8):
Oeu010169.1, Oeu026327.1, Oeu026334.1, Oeu035211.1, Oeu037564.1, Oeu038072.1, Oeu038963.1, Oeu057575.1

Peptide deformylation (2):
Oeu000434.1 Oeu043040.1

MapMan bin: Protein biosynthesis > organelle machinery
Identifier: 17.7
Parent bin: Protein biosynthesis
Child terms with annotated genes: Protein biosynthesis > organelle machinery > mitochondrial ribosome (67); Protein biosynthesis > organelle machinery > plastidial ribosome (72); Protein biosynthesis > organelle machinery > translation initiation (6); Protein biosynthesis > organelle machinery > translation elongation (14); Protein biosynthesis > organelle machinery > translation termination (8); Protein biosynthesis > organelle machinery > peptide deformylation (2)
